Organism: Magnolia biondii
Source: MapMan bin assignment (PLAZA 5.0)

Genes assigned to this bin (1):
- MBI02_g21885_MAGBIO

MapMan bin: Protein homeostasis > ubiquitin-proteasome system > ubiquitin-fold protein conjugation > RUB/NEDD8 conjugation (neddylation) > RUB activating E1 heterodimer > small component AXR1/AXL
Identifier: 19.2.2.3.2.2
Parent bin: Protein homeostasis > ubiquitin-proteasome system > ubiquitin-fold protein conjugation > RUB/NEDD8 conjugation (neddylation) > RUB activating E1 heterodimer
